Betaine biosynthesis via choline pathway in Rhizobium azibense

Class: Amine and polyamine biosynthesis. Proteins placed by automatic annotation (unreviewed entries).

Sub-pathway: betaine from betaine aldehyde
Step 1 of 1: betaine-aldehyde dehydrogenase (EC 1.2.1.8). Genes: betB (EV130_103158, A0A4V2VC81)
  betaine aldehyde + NAD(+) + H2O = glycine betaine + NADH + 2 H(+) [RHEA:15305]
Step 1 of 1: betaine-aldehyde dehydrogenase (EC 1.2.1.8); choline dehydrogenase (EC 1.1.99.1). Genes: betA (EV130_103159, A0A4R3R9H2)
  betaine aldehyde + NAD(+) + H2O = glycine betaine + NADH + 2 H(+) [RHEA:15305]
  choline + A = betaine aldehyde + AH2 [RHEA:17433]

Not placed at a step:
Other members. Genes: betI (EV130_103157, A0A4R3R156)
